Organism: Avena sativa

Inferred computationally, by protein orthology, from the curated rice pathway; names of forms and residue numbers follow that pathway's proteins.

Steps in order:

(1) L-serine->ethanolamine+CO2
Inputs: L-Ser
Outputs: ETA + CO2
Location: cytosol
Catalyst: Homologues of Serine decarboxylase, carboxy-lyase activity (EC 4.1.1)
Where:
  L-Ser = L-serine zwitterion
  ETA = ethanolaminium(1+)
  Homologues of Serine decarboxylase = any of AVESA.00001b.r3.4Dg0003842, AVESA.00001b.r3.7Cg0003055, AVESA.00001b.r3.7Cg0003052, AVESA.00001b.r3.4Ag0003747
Next: step 2

(2) ethanolamine+ATP->phosphoryl-ethanolamine+ADP
Inputs: ETA + ATP
Outputs: PETA + ADP
Location: cytosol
Catalyst: Homologues of Ethanolamine kinase, ethanolamine kinase activity (EC 2.7.1.82)
Where:
  PETA = O-phosphoethanolamine
  Homologues of Ethanolamine kinase = any of AVESA.00001b.r3.1Ag0003370, AVESA.00001b.r3.1Dg0001868
Next: step 3

(3) phosphoryl-ethanolamine+SAM->N-methylethanolamine phosphate+SAH
Inputs: PETA + AdoMet
Outputs: N-methylethanolamine phosphate + AdoHcy
Location: cytosol
Where:
  AdoMet = S-adenosyl-L-methionine zwitterion
  AdoHcy = S-adenosyl-L-homocysteine zwitterion
Next: step 4

(4) N-methylethanolamine phosphate+SAM->N-dimethylethanolamine phosphate+SAH
Inputs: N-methylethanolamine phosphate + AdoMet
Outputs: N,N-dimethylethanolamine phosphate + AdoHcy
Location: cytosol
Catalyst: Homologues of Phosphoethanolamine N-methyltransferase, phosphoethanolamine N-methyltransferase activity (EC 2.1.1.103)
Where:
  Homologues of Phosphoethanolamine N-methyltransferase = any of AVESA.00001b.r3.1Ag0001927, AVESA.00001b.r3.1Dg0001949, AVESA.00001b.r3.1Ag0003436
Next: step 5

(5) N-dimethylethanolamine phosphate+SAM->phosphoryl-choline+SAH
Inputs: N,N-dimethylethanolamine phosphate + AdoMet
Outputs: ChoP + AdoHcy
Location: cytosol
Where:
  ChoP = phosphocholine

Members (9): AVESA.00001b.r3.1Ag0001927, AVESA.00001b.r3.1Ag0003370, AVESA.00001b.r3.1Ag0003436, AVESA.00001b.r3.1Dg0001868, AVESA.00001b.r3.1Dg0001949, AVESA.00001b.r3.4Ag0003747, AVESA.00001b.r3.4Dg0003842, AVESA.00001b.r3.7Cg0003052, AVESA.00001b.r3.7Cg0003055

Pathway: Choline biosynthesis I
Plant Reactome R-ASA-1119556; GO: choline biosynthetic process (GO:0042425)

Parent pathway: Fatty acid and lipid metabolism